NAD(+) biosynthesis in Daedalea quercina L-15889

Class: Cofactor biosynthesis. Proteins placed by automatic annotation (unreviewed entries).

Sub-pathway: nicotinate D-ribonucleotide from nicotinate
Step 1 of 1: nicotinate phosphoribosyltransferase (EC 6.3.4.21). Genes: DAEQUDRAFT_680377 (A0A165KQJ4)
  5-phospho-alpha-D-ribose 1-diphosphate + nicotinate + ATP + H2O = nicotinate beta-D-ribonucleotide + ADP + phosphate + diphosphate [RHEA:36163]

Sub-pathway: quinolinate from L-kynurenine
Step 1 of 3: kynurenine 3-monooxygenase (EC 1.14.13.9). Genes: BNA4 (DAEQUDRAFT_693512, A0A165P3A0)
  L-kynurenine + NADPH + O2 + H(+) = 3-hydroxy-L-kynurenine + NADP(+) + H2O [RHEA:20545]
Step 2 of 3: kynureninase (EC 3.7.1.3). Genes: BNA5 (DAEQUDRAFT_766859, A0A165P2V4)
  3-hydroxy-L-kynurenine + H2O = 3-hydroxyanthranilate + L-alanine + H(+) [RHEA:25143]
  L-kynurenine + H2O = anthranilate + L-alanine + H(+) [RHEA:16813]
Step 3 of 3: 3-hydroxyanthranilate 3,4-dioxygenase (EC 1.13.11.6). Genes: BNA1 (DAEQUDRAFT_747919, A0A165KIF0)
  3-hydroxyanthranilate + O2 = (2Z,4Z)-2-amino-3-carboxymuconate 6-semialdehyde [RHEA:17953]

Sub-pathway: nicotinate D-ribonucleotide from quinolinate
Step 1 of 1: nicotinate-nucleotide diphosphorylase (carboxylating) (EC 2.4.2.19). Genes: DAEQUDRAFT_749301 (A0A165SVJ9)
  nicotinate beta-D-ribonucleotide + CO2 + diphosphate = quinolinate + 5-phospho-alpha-D-ribose 1-diphosphate + 2 H(+) [RHEA:12733]

Sub-pathway: deamido-NAD(+) from nicotinate D-ribonucleotide
Step 1 of 1: nicotinate-nucleotide adenylyltransferase (EC 2.7.7.18); nicotinamide-nucleotide adenylyltransferase (EC 2.7.7.1). Genes: DAEQUDRAFT_731437 (A0A165M9C6)
  nicotinate beta-D-ribonucleotide + ATP + H(+) = deamido-NAD(+) + diphosphate [RHEA:22860]
  beta-nicotinamide D-ribonucleotide + ATP + H(+) = diphosphate + NAD(+) [RHEA:21360]

Sub-pathway: NAD(+) from deamido-NAD(+) (L-Gln route)
Step 1 of 1: NAD(+) synthase (glutamine-hydrolyzing) (EC 6.3.5.1). Genes: DAEQUDRAFT_678509 (A0A165LJ66)
  deamido-NAD(+) + L-glutamine + ATP + H2O = L-glutamate + AMP + diphosphate + NAD(+) + H(+) [RHEA:24384]
